Pathway: Longevity regulating pathway - multiple species - Vulpes vulpes (red fox)
KEGG pathway vvp04213
Organism: Vulpes vulpes (red fox) (Eukaryotes > Animals > Mammals > Carnivora)
The steps and any description are KEGG's general ones. This genome's genes are matched to them by orthology.
Class: Organismal Systems > Aging

Aging is a complex process of accumulation of molecular, cellular, and organ damage, leading to loss of function and increased vulnerability to disease and death. Despite the complexity of aging, recent work has shown that dietary restriction (DR) and genetic down-regulation of nutrient-sensing pathways, namely IIS (insulin/insulin-like growth factor signalling) and TOR (target-of- rapamycin) can substantially increase healthy life span of laboratory model organisms. These nutrient signaling pathways are conserved in various organisms. In worms, flies, and mammals, DR reduces signalling through IIS/TOR pathways, deactivating the PI3K/Akt/TOR intracellular signalling cascade and consequently activating the antiaging FOXO family transcription factor(s). In yeast, the effects of DR on life- span extension are associated with reduced activities of the TOR/Sch9 and Ras/PKA pathways and require the serine-threonine kinase Rim15 and transcription factors Gis1 and Msn2/4. These transcription factors (FOXO, DAF-16, Gis1, and Msn2/4) transactivate genes involved in resistance to oxidative stress, energy metabolism, DNA damage repair, glucose metabolism, autophagy and protection of proteins by chaperones.

## Interactions and regulation (reference wiring, genes placed by orthology)
  Key: -> activation, -| inhibition, => induced expression, =| repressed expression, --- binding, -+- dissociation, ..> indirect effect, -/- lost interaction, ... state change.
  INS -> INSR
  INSR -> IRS1/IRS2/IRS4
  IRS1/IRS2/IRS4 -> PIK3CD group (PIK3CD, PIK3CA, PIK3CB, PIK3R2, PIK3R3, PIK3R1)
  PIK3CD group -> Phosphatidylinositol-3,4,5-trisphosphate
  Phosphatidylinositol-3,4,5-trisphosphate -> AKT3/AKT2/AKT1
  AKT3/AKT2/AKT1 -> ADCY1 group (ADCY1, ADCY2, ADCY3, ADCY4, ADCY5, ADCY6, ADCY7, ADCY8, ADCY9)
  AKT3/AKT2/AKT1 -| FOXO1/FOXO3 (phosphorylation)
  AKT3/AKT2/AKT1 -> MTOR/RPTOR/AKT1S1 (phosphorylation)
  AKT3/AKT2/AKT1 -> PRKAA2 group (PRKAA2, PRKAA1, PRKAB2, PRKAB1, PRKAG2, PRKAG1, PRKAG3) (indirect effect)
  ADCY1 group -> 3',5'-Cyclic AMP
  3',5'-Cyclic AMP -> PRKACA/PRKACB
  PRKACA/PRKACB -| FOXO1/FOXO3 (phosphorylation)
  FOXO1/FOXO3 => SOD2; CAT; ATG5
  PRKAA2 group -| MTOR/RPTOR/AKT1S1
  MTOR/RPTOR/AKT1S1 -> RPS6KB1/RPS6KB2 (phosphorylation)
  IGF1 -> IGF1R
  IGF1R -> HRAS/KRAS/NRAS
  HRAS/KRAS/NRAS -> PIK3CD group
  INS/IGF1 -> IGF1R
  IGF1R -> IRS1; PIK3CD group
  IRS1 -> PIK3CD group
  AKT3/AKT2/AKT1 -| FOXO3 (phosphorylation)
  AKT3/AKT2/AKT1 -> MTOR/RPTOR (phosphorylation)
  FOXO3 => SOD2/SOD1; HSPA8 group (HSPA8, CRYAB, 112913616 [HSPA1_6_8], 112913617 [HSPA1_6_8], 112913732 [HSPA1_6_8], 112931963 [HSPA1_6_8])
  MTOR/RPTOR -> RPS6KB1/RPS6KB2 (phosphorylation)
  MTOR/RPTOR -| EIF4EBP2
  EIF4EBP2 => SOD2/SOD1; HSPA8 group
  SIRT1 -> FOXO1/FOXO3
  PRKAA2 group -| MTOR/RPTOR
  HDAC2/HDAC1 -| SIRT1 (indirect effect)
  INSR -> IRS1; PIK3CD/PIK3CA/PIK3CB
  IRS1 -> PIK3CD/PIK3CA/PIK3CB
  PIK3CD/PIK3CA/PIK3CB -> Phosphatidylinositol-3,4,5-trisphosphate
  RPS6KB1/RPS6KB2 -| FOXA2
  FOXA2 => SOD2; CAT
  FOXO3 => SOD2; CAT
  SIRT1 -> FOXO3

## Genes
  PIK3CD (112924665): phosphatidylinositol 4,5-bisphosphate 3-kinase catalytic subunit delta isoform [K00922; EC 2.7.1.153]
  PIK3CA (112926217): phosphatidylinositol 4,5-bisphosphate 3-kinase catalytic subunit alpha isoform [K00922; EC 2.7.1.153]
  PIK3CB (112934961): phosphatidylinositol 4,5-bisphosphate 3-kinase catalytic subunit beta isoform [K00922; EC 2.7.1.153]
  PIK3R2 (112913170): phosphatidylinositol 3-kinase regulatory subunit beta [K02649]
  PIK3R3 (112914774): phosphatidylinositol 3-kinase regulatory subunit gamma isoform X1 [K02649]
  PIK3R1 (112935820): phosphatidylinositol 3-kinase regulatory subunit alpha isoform X1 [K02649]
  HRAS (112914428): GTPase HRas isoform X1 [K02833]
  112913616: heat shock 70 kDa protein 1-like [K03283]
  112913617: heat shock 70 kDa protein 1 [K03283]
  112913732: heat shock 70 kDa protein 1-like [K03283]
  HSPA8 (112920302): heat shock cognate 71 kDa protein [K03283]
  112931963: heat shock cognate 71 kDa protein-like [K03283]
  CLPB (112928682): caseinolytic peptidase B protein homolog isoform X1 [K03695]
  CAT (112930501): catalase [K03781; EC 1.11.1.6]
  PRKACA (112908063): cAMP-dependent protein kinase catalytic subunit alpha [K04345; EC 2.7.11.11]
  PRKACB (112924478): cAMP-dependent protein kinase catalytic subunit beta isoform X1 [K04345; EC 2.7.11.11]
  AKT3 (112923528): RAC-gamma serine/threonine-protein kinase isoform X1 [K04456; EC 2.7.11.1]
  AKT2 (112928376): RAC-beta serine/threonine-protein kinase [K04456; EC 2.7.11.1]
  AKT1 (112930303): RAC-alpha serine/threonine-protein kinase isoform X1 [K04456; EC 2.7.11.1]
  INS (112924140): insulin [K04526]
  INSR (112909702): insulin receptor [K04527; EC 2.7.10.1]
  SOD2 (112935121): superoxide dismutase [Mn], mitochondrial [K04564; EC 1.15.1.1]
  SOD1 (112909262): superoxide dismutase [Cu-Zn] [K04565; EC 1.15.1.1]
  RPS6KB1 (112917940): ribosomal protein S6 kinase beta-1 isoform X1 [K04688; EC 2.7.11.1]
  RPS6KB2 (112924182): ribosomal protein S6 kinase beta-2 isoform X1 [K04688; EC 2.7.11.1]
  IGF1R (112922150): insulin-like growth factor 1 receptor [K05087; EC 2.7.10.1]
  IGF1 (112930717): insulin-like growth factor I isoform X1 [K05459]
  HDAC2 (112925191): histone deacetylase 2 [K06067; EC 3.5.1.98]
  HDAC1 (112931745): histone deacetylase 1 [K06067; EC 3.5.1.98]
  IRS2 (112927496): LOW QUALITY PROTEIN: insulin receptor substrate 2 [K07187]
  PRKAA2 (112926098): 5'-AMP-activated protein kinase catalytic subunit alpha-2 isoform X1 [K07198; EC 2.7.11.31]
  PRKAA1 (112933502): 5'-AMP-activated protein kinase catalytic subunit alpha-1 isoform X1 [K07198; EC 2.7.11.31]
  PRKAB2 (112907666): 5'-AMP-activated protein kinase subunit beta-2 isoform X1 [K07199]
  PRKAB1 (112932888): 5'-AMP-activated protein kinase subunit beta-1 [K07199]
  PRKAG2 (112916245): 5'-AMP-activated protein kinase subunit gamma-2 [K07200]
  PRKAG1 (112921100): 5'-AMP-activated protein kinase subunit gamma-1 isoform X1 [K07200]
  PRKAG3 (112922478): 5'-AMP-activated protein kinase subunit gamma-3 [K07200]
  FOXO1 (112918703): forkhead box protein O1 [K07201]
  MTOR (112929738): serine/threonine-protein kinase mTOR [K07203; EC 2.7.11.1]
  RPTOR (112920880): regulatory-associated protein of mTOR isoform X1 [K07204]
  KRAS (112917213): GTPase KRas isoform X1 [K07827]
  NRAS (112916766): GTPase NRas [K07828]
  FOXA2 (112922670): forkhead box protein A2, hepatocyte nuclear factor 3-beta [K08035]
  ADCY1 (112911455): adenylate cyclase type 1 [K08041; EC 4.6.1.1]
  ADCY2 (112934273): adenylate cyclase type 2 [K08042; EC 4.6.1.1]
  ADCY3 (112908545): adenylate cyclase type 3 [K08043; EC 4.6.1.1]
  ADCY4 (112926558): adenylate cyclase type 4 isoform X1 [K08044; EC 4.6.1.1]
  ADCY5 (112913504): adenylate cyclase type 5 [K08045; EC 4.6.1.1]
  ADCY6 (112921089): adenylate cyclase type 6 [K08046; EC 4.6.1.1]
  ADCY7 (112929565): adenylate cyclase type 7 [K08047; EC 4.6.1.1]
  ADCY8 (112915982): adenylate cyclase type 8 isoform X1 [K08048; EC 4.6.1.1]
  ADCY9 (112923266): adenylate cyclase type 9 [K08049; EC 4.6.1.1]
  ATG5 (112925141): autophagy-related protein 5 [K08339]
  FOXO3 (112925120): forkhead box protein O3 [K09408]
  CRYAB (112925981): alpha-crystallin B chain [K09542]
  SIRT1 (112927672): NAD-dependent protein deacetylase sirtuin-1 [K11411; EC 2.3.1.286]
  IRS1 (112925532): insulin receptor substrate 1 [K16172]
  AKT1S1 (112931404): proline-rich AKT1 substrate 1 isoform X1 [K16184]
  IRS4 (112932035): LOW QUALITY PROTEIN: insulin receptor substrate 4 [K17446]
  EIF4EBP2 (112924022): eukaryotic translation initiation factor 4E binding protein 2 [K18644]
